Amine Oxidase reactions

Organism: Canis familiaris
Source: Reactome R-CFA-140179; GO: xenobiotic metabolic process (GO:0006805)

Inferred computationally, by protein orthology, from the curated human pathway; names of forms and residue numbers follow that pathway's proteins.

PMID: 11468017, 9443166, 6206782

Part of: Phase I - Functionalization of compounds
Contains the pathways:
- PAOs oxidise polyamines to amines
- Biogenic amines are oxidatively deaminated to aldehydes by MAOA and MAOB

Members (sub-pathways included) (3): MAOA, PAOX, SMOX